RNA processing > pre-mRNA splicing > U1/U2/U4/U5-associated Sm accessory ribonucleoprotein complex > component Sm-B
Chara braunii, MapMan bin assignment (PLAZA 5.0)

Identifier: 16.2.2.1
Parent bin: RNA processing > pre-mRNA splicing > U1/U2/U4/U5-associated Sm accessory ribonucleoprotein complex

Genes assigned to this bin (1):
- CBR_g48393
